RNA processing > RNA 3'-end processing
Prasinoderma coloniale, MapMan bin assignment (PLAZA 5.0)

Identifier: 16.3
Parent bin: RNA processing
Child terms with annotated genes: RNA processing > RNA 3'-end processing > mRNA polyadenylation (14); RNA processing > RNA 3'-end processing > snRNA maturation (1)

RNA processing > RNA 3'-end processing > mRNA polyadenylation (14):
- PRCOL_00000390
- PRCOL_00001441
- PRCOL_00002013
- PRCOL_00002117
- PRCOL_00002127
- PRCOL_00003252
- PRCOL_00003586
- PRCOL_00003598
- PRCOL_00004312
- PRCOL_00006154
- PRCOL_00006166
- PRCOL_00006554
- PRCOL_00006990
- PRCOL_00007255

RNA processing > RNA 3'-end processing > snRNA maturation (1):
PRCOL_00001441
